EMBL GEMs Chryseobacterium vrystaatense LMG 22846: Purine and Pyrimidine Biosynthesis
Organism: Chryseobacterium vrystaatense LMG 22846
24 reactions and 21 genes.
The model file names no subsystems; reactions are grouped by the subsystem or pathway that their identifiers have in BiGG, VMH, KEGG or MetaCyc, so a group may be only a fragment of its pathway.

reaction | equation | compartment | EC | gene rule | PMID
Aspartate carbamoyltransferase | L-Aspartate + Carbamoyl phosphate → N-Carbamoyl-L-aspartate + H+ + Phosphate | cytosol | 2.1.3.2 | WP_034743720.1 | -
Dihydroorotase | (S)-Dihydroorotate + H2O ⇌ N-Carbamoyl-L-aspartate + H+ | cytosol | 3.5.2.3 | WP_034738614.1 or WP_034739397.1 | -
CTP synthase (glutamine) | ATP + L-Glutamine + H2O + UTP → ADP + CTP + L-Glutamate + 2 H+ + Phosphate | cytosol | 6.3.4.2 | WP_034749349.1 | -
Dihydoorotic acid dehydrogenase (quinone8) | (S)-Dihydroorotate + Ubiquinone-8 → Orotate + Ubiquinol-8 | cytosol | - | WP_034739234.1 | -
Orotate phosphoribosyltransferase | Orotidine 5'-phosphate + Diphosphate ⇌ Orotate + 5-Phospho-alpha-D-ribose 1-diphosphate | cytosol | 2.4.2.10 | WP_034749190.1 | -
Glutamine phosphoribosyldiphosphate amidotransferase | L-Glutamine + H2O + 5-Phospho-alpha-D-ribose 1-diphosphate → L-Glutamate + Diphosphate + 5-Phospho-beta-D-ribosylamine | cytosol | 2.4.2.14 | WP_034744566.1 | -
Phosphoribosylglycinamide synthase | ATP + Glycine + 5-Phospho-beta-D-ribosylamine ⇌ ADP + N1-(5-Phospho-D-ribosyl)glycinamide + H+ + Phosphate | cytosol | 6.3.4.13 | WP_034743521.1 | -
Phosphoribosylglycinamide formyltransferase | 10-Formyltetrahydrofolate + N1-(5-Phospho-D-ribosyl)glycinamide ⇌ N2-Formyl-N1-(5-phospho-D-ribosyl)glycinamide + H+ + 5,6,7,8-Tetrahydrofolate | cytosol | 2.1.2.2 | WP_034743514.1 | -
Phosphoribosylformylglycinamidine synthase | ATP + N2-Formyl-N1-(5-phospho-D-ribosyl)glycinamide + L-Glutamine + H2O → ADP + 2-(Formamido)-N1-(5-phospho-D-ribosyl)acetamidine + L-Glutamate + H+ + Phosphate | cytosol | 6.3.5.3 | WP_034747190.1 | -
Phosphoribosylaminoimidazole synthase | ATP + 2-(Formamido)-N1-(5-phospho-D-ribosyl)acetamidine → ADP + 5-amino-1-(5-phospho-D-ribosyl)imidazole + 2 H+ + Phosphate | cytosol | 6.3.3.1 | WP_034743511.1 | -
Phosphoribosylaminoimidazolecarboxamide formyltransferase | 10-Formyltetrahydrofolate + 5-Amino-1-(5-Phospho-D-ribosyl)imidazole-4-carboxamide ⇌ 5-Formamido-1-(5-phospho-D-ribosyl)imidazole-4-carboxamide + 5,6,7,8-Tetrahydrofolate | cytosol | 2.1.2.3 | WP_034743517.1 | -
IMP cyclohydrolase | H2O + IMP ⇌ 5-Formamido-1-(5-phospho-D-ribosyl)imidazole-4-carboxamide | cytosol | 3.5.4.10 | WP_034743517.1 | -
Dihydroorotic acid (menaquinone-8) | (S)-Dihydroorotate + Menaquinone 8 → Menaquinol 8 + Orotate | cytosol | - | WP_034739234.1 | -
Dihydoorotic acid dehydrogenase  irreversible | (S)-Dihydroorotate + O2 → Hydrogen peroxide + Orotate | cytosol | 1.3.99.11 | WP_034739234.1 | -
Orotidine-5'-phosphate decarboxylase | H+ + Orotidine 5'-phosphate → CO2 + UMP | cytosol | 4.1.1.23 | WP_034749190.1 | -
Phosphoribosylaminoimidazolesuccinocarboxamide synthase | 5-amino-1-(5-phospho-D-ribosyl)imidazole-4-carboxylate + L-Aspartate + ATP → (S)-2-[5-Amino-1-(5-phospho-D-ribosyl)imidazole-4-carboxamido]succinate + ADP + H+ + Phosphate | cytosol | 6.3.2.6 | WP_034744558.1 | -
Adenylosuccinate lyase | (S)-2-[5-Amino-1-(5-phospho-D-ribosyl)imidazole-4-carboxamido]succinate ⇌ 5-Amino-1-(5-Phospho-D-ribosyl)imidazole-4-carboxamide + Fumarate | cytosol | 4.3.2.2 | WP_034747185.1 | -
Adenylsuccinate lyase | N6-(1,2-Dicarboxyethyl)-AMP ⇌ AMP + Fumarate | cytosol | 4.3.2.2 | WP_034747185.1 | -
Adenylosuccinate synthase | L-Aspartate + GTP + IMP → N6-(1,2-Dicarboxyethyl)-AMP + GDP + 2 H+ + Phosphate | cytosol | 6.3.4.4 | WP_034728930.1 or WP_034739789.1 or WP_034746751.1 | -
Guanylate kinase  GMPdATP | DATP + GMP ⇌ DADP + GDP | cytosol | 2.7.4.8 | WP_034749132.1 | -
GMP reductase | GMP + 2 H+ + NADPH → IMP + NADP+ + Ammonium | cytosol | 1.7.1.7 | WP_034739716.1 | -
IMP dehydrogenase | H2O + IMP + NAD+ → H+ + NADH + Xanthosine 5'-phosphate | cytosol | 1.1.1.205 | WP_034746445.1 | -
GMP synthase | ATP + Ammonium + Xanthosine 5'-phosphate → AMP + GMP + 2 H+ + Diphosphate | cytosol | 6.3.5.2 | WP_034743524.1 | -
GMP synthase | ATP + L-Glutamine + H2O + Xanthosine 5'-phosphate → AMP + L-Glutamate + GMP + 2 H+ + Diphosphate | cytosol | 6.3.5.2 | WP_034743524.1 | -

Genes: WP_034747185.1, WP_034728930.1, WP_034739789.1, WP_034746751.1, WP_034743517.1, WP_034743720.1, WP_034749349.1, WP_034739234.1, WP_034738614.1, WP_034739397.1, WP_034743514.1, WP_034749132.1, WP_034744566.1, WP_034739716.1, WP_034743524.1, WP_034746445.1, WP_034749190.1, WP_034743521.1, WP_034743511.1, WP_034744558.1, WP_034747190.1